# Nitrotoluene degradation - Vibrio furnissii
KEGG pathway vfu00633
Organism: Vibrio furnissii (Prokaryotes > Bacteria > other Gammaproteobacteria > Vibrio)
The steps and any description are KEGG's general ones. This genome's genes are matched to them by orthology.
Class: Metabolism > Xenobiotics biodegradation and metabolism

Reactions
* Trinitrotoluene => 4-Hydroxylamino-2,6-dinitrotoluene. Trinitrotoluene + 2 NADPH + 2 H+ <=> 4-Hydroxylamino-2,6-dinitrotoluene + 2 NADP+ + H2O (R08014, EC 1.-.-.-). Catalysed by nitroreductase / dihydropteridine reductase: vfu_A01798; N-ethylmaleimide reductase: vfu_B01150, vfu_B01098.
* Trinitrotoluene => 4-Hydroxylamino-2,6-dinitrotoluene. Trinitrotoluene + 2 NADH + 2 H+ <=> 4-Hydroxylamino-2,6-dinitrotoluene + 2 NAD+ + H2O (R08017, EC 1.-.-.-). Catalysed by nitroreductase / dihydropteridine reductase: vfu_A01798; N-ethylmaleimide reductase: vfu_B01150, vfu_B01098.
* Trinitrotoluene => 2-Hydroxylamino-4,6-dinitrotoluene. Trinitrotoluene + 2 NADH + 2 H+ <=> 2-Hydroxylamino-4,6-dinitrotoluene + 2 NAD+ + H2O (R08042, EC 1.-.-.-). Catalysed by nitroreductase / dihydropteridine reductase: vfu_A01798; N-ethylmaleimide reductase: vfu_B01150, vfu_B01098.
